7,8-dihydroneopterin triphosphate biosynthesis in Aspergillus versicolor CBS 583.65

Class: Cofactor biosynthesis. Proteins placed by automatic annotation (unreviewed entries).

Other members. Genes: ASPVEDRAFT_669382 (A0A1L9PLG0), ASPVEDRAFT_89205 (A0A1L9Q2H4)
